L-methionine biosynthesis via salvage pathway in Fibrella aestuarina BUZ 2

Class: Amino-acid biosynthesis. Proteins placed by automatic annotation (unreviewed entries).

Other members. Genes: mtnN (FAES_2683, I0K989), mtn (FAES_3036, I0KA92)
